A KEGG organism pathway
Organism: Lipotes vexillifer (Yangtze River dolphin) (Eukaryotes > Animals > Mammals > Artiodactyla)
Derived from the reference map by orthology, which does not show that the pathway is active here.

[Interactions and regulation (reference wiring, genes placed by orthology)]
Key: -> activation, -| inhibition, => induced expression, =| repressed expression, --- binding, -+- dissociation, ..> indirect effect, -/- lost interaction, ... state change.
TWF2 -> MYD88
TLR2/TLR4 -> MYD88
HGF -> MET
ITGAL/ITGB2 --- ICAM1
CD40LG --- CD40

[Genes]
TNF (103083231): tumor necrosis factor [K03156]
CD40 (103071515): tumor necrosis factor receptor superfamily member 5 [K03160]
CD40LG (103070177): CD40 ligand isoform X1 [K03161]
IL1B (103090784): interleukin-1 beta [K04519]
LRP1 (103073356): prolow-density lipoprotein receptor-related protein 1 [K04550]
THBS3 (103068905): thrombospondin-3 [K04659]
THBS4 (103083668): thrombospondin-4 [K04659]
THBS2 (103086398): LOW QUALITY PROTEIN: thrombospondin-2 [K04659]
COMP (103090939): cartilage oligomeric matrix protein isoform X1 [K04659]
IFNG (103085542): interferon gamma [K04687]
MYD88 (103088205): myeloid differentiation primary response protein MyD88 isoform X1 [K04729]
MET (103090984): hepatocyte growth factor receptor isoform X1 [K05099; EC 2.7.10.1]
IL6 (103081545): LOW QUALITY PROTEIN: interleukin-6 [K05405]
IL12A (103079299): LOW QUALITY PROTEIN: interleukin-12 subunit alpha [K05406]
CSF3 (103078877): granulocyte colony-stimulating factor [K05423]
IL10 (103083023): interleukin-10 [K05443]
HGF (103079072): hepatocyte growth factor isoform X1 [K05460]
IL18 (103087219): interleukin-18 isoform X1 [K05482]
ITGAL (103086254): integrin alpha-L isoform X1 [K05718]
SDC1 (103071864): syndecan-1 [K06257]
CD36 (103080073): platelet glycoprotein 4 isoform X1 [K06259]
ITGB2 (103079755): integrin beta-2 [K06464]
PECAM1 (103079214): platelet/endothelial cell adhesion molecule [K06471]
ICAM1 (103079699): intercellular adhesion molecule 1 [K06490]
SELE (103071026): selectin, endothelial cell [K06494]
SELP (103077642): selectin, platelet [K06496]
CD81 (103078416): CD81 antigen [K06508]
VCAM1 (103088428): vascular cell adhesion molecule 1 [K06527]
KLRB1 (103077421): killer cell lectin-like receptor subfamily B [K06543]
ACKR1 (103089027): Duffy antigen\/chemokine receptor [K06574]
103086663: glycophorin C [K06576]
CXCL8 (103086219): interleukin-8 [K10030]
TLR2 (103090179): toll-like receptor 2-like isoform X1 [K10159]
TLR4 (103074659): toll-like receptor 4 [K10160]
TWF2 (103084854): toll-like receptor 9-like isoform X1 [K10161]
TGFB1 (103075846): transforming growth factor beta-1 isoform X1 [K13375]
TGFB2 (103070826): transforming growth factor beta-2 isoform X1 [K13376]
TGFB3 (103086562): transforming growth factor beta-3 [K13377]
103087901: hemoglobin subunit alpha-like [K13822]
103075283: hemoglobin subunit beta-like [K13823]
103088867: hemoglobin subunit beta-like [K13823]
CCL2 (103074707): c-C motif chemokine 2 [K14624]
THBS1 (103080694): thrombospondin-1 [K16857]

This pathway is Malaria - Lipotes vexillifer (Yangtze River dolphin).
KEGG pathway lve05144
Class: Human Diseases > Infectious disease: parasitic
